Organism: Melaminivora suipulveris. Proteins placed by automatic annotation (unreviewed entries).

Sub-pathway: dUMP from dCTP (dUTP route)
Step 1 of 2: dCTP deaminase (EC 3.5.4.13). Genes: dcd (C6568_14240, A0A2R3QET1)
  dCTP + H2O + H(+) = dUTP + NH4(+) [RHEA:22680]
Step 2 of 2: dUTP diphosphatase (EC 3.6.1.23). Genes: dut (C6568_13545, A0A2R3QEG3)
  dUTP + H2O = dUMP + diphosphate + H(+) [RHEA:10248]

Pathway: dUMP biosynthesis (pyrimidine metabolism) in Melaminivora suipulveris.
